A KEGG organism pathway
Organism: Contarinia nasturtii (swede midge) (Eukaryotes > Animals > Insects > Diptera)
Projected from a reference pathway through KEGG orthologs, so not all of it need apply to this organism.

Genes
* Npc1b (116343817): NPC intracellular cholesterol transporter 1 homolog 1b [K12385]
* Npc1a (116348127): NPC intracellular cholesterol transporter 1 isoform X1 [K12385]
* Fas2 (116339527): fasciclin-2 isoform X1 [K06491]
* 116347494: fasciclin-2-like [K06491]

Name of this pathway: Virion - Ebolavirus, Lyssavirus and Morbillivirus - Contarinia nasturtii (swede midge)
KEGG pathway cns03265
Class: Genetic Information Processing > Information processing in viruses
